Threonine and Lysine Metabolism in Pustulibacterium marinum CGMCC 1 12333
Subsystem of EMBL GEMs Pustulibacterium marinum CGMCC 1 12333, a genome-scale metabolic model of Pustulibacterium marinum CGMCC 1 12333. It holds 12 reactions and 12 genes.
The model file names no subsystems; reactions are grouped by the subsystem or pathway that their identifiers have in BiGG, VMH, KEGG or MetaCyc, so a group may be only a fragment of its pathway.

- L-Aspartate + ATP <-> 4-Phospho-L-aspartate + ADP in the cytosol. Aspartate kinase (EC 2.7.2.4), encoded by WP_093024202.1 or WP_093025995.1.
- L-Aspartate 4-semialdehyde + NADP+ + Phosphate <-> 4-Phospho-L-aspartate + H+ + NADPH in the cytosol. Aspartate-semialdehyde dehydrogenase (EC 1.2.1.11), encoded by WP_093021852.1.
- L-Allo-threonine + NADP+ <-> L-2-Amino-3-oxobutanoate + H+ + NADPH in the cytosol. L-allo-threonine dehydrogenase (EC 1.1.1.381), encoded by WP_093025455.1.
- L-Homoserine + NADP+ <-> L-Aspartate 4-semialdehyde + H+ + NADPH in the cytosol. Homoserine dehydrogenase (NADPH) (EC 1.1.1.3), encoded by WP_093024202.1.
- L-Aspartate 4-semialdehyde + Pyruvate -> 2,3-Dihydrodipicolinate + H+ + 2 H2O in the cytosol. Dihydrodipicolinate synthase, encoded by WP_093024936.1 or WP_093026289.1.
- ATP + L-Homoserine -> ADP + H+ + O-Phospho-L-homoserine in the cytosol. Homoserine kinase (EC 2.7.1.39), no gene assigned.
- H2O + O-Phospho-L-homoserine -> Phosphate + L-Threonine in the cytosol. Threonine synthase (EC 4.2.3.1), encoded by WP_093024207.1.
- H2O + N-Succinyl-LL-2,6-diaminoheptanedioate -> LL-2,6-Diaminoheptanedioate + Succinate in the cytosol. Succinyl-diaminopimelate desuccinylase (EC 3.5.1.18), encoded by WP_093023622.1.
- LL-2,6-Diaminoheptanedioate <-> Meso-2,6-Diaminoheptanedioate in the cytosol. Diaminopimelate epimerase (EC 5.1.1.7), encoded by WP_093023595.1.
- Meso-2,6-Diaminoheptanedioate + H+ -> CO2 + L-Lysine in the cytosol. Diaminopimelate decarboxylase (EC 4.1.1.20), encoded by WP_093023678.1.
- 2-Oxoglutarate + N-Succinyl-LL-2,6-diaminoheptanedioate <-> L-Glutamate + N-Succinyl-2-L-amino-6-oxoheptanedioate in the cytosol. Succinyldiaminopimelate transaminase (EC 2.6.1.17), encoded by WP_093024786.1.
- H2O + Succinyl-CoA + 2,3,4,5-Tetrahydrodipicolinate -> CoA + N-Succinyl-2-L-amino-6-oxoheptanedioate in the cytosol. Tetrahydrodipicolinate succinylase (EC 2.3.1.117), encoded by WP_093025734.1.

Genes: WP_093021852.1, WP_093024202.1, WP_093025995.1, WP_093025455.1, WP_093023678.1, WP_093023595.1, WP_093024936.1, WP_093026289.1, WP_093023622.1, WP_093024786.1, WP_093025734.1, WP_093024207.1